Organism: Shouchella clausii DSM 8716, genome GCF_002250115.1 (Bacilli); 4 of 8 orthologous groups of one pathway present.

- UbiE, Ubiquinone/menaquinone biosynthesis C-methylase UbiE/MenG (COG2226): BC8716_RS02215 (WP_094423740.1, 269 aa), BC8716_RS03825 (WP_094424015.1, 252 aa), BC8716_RS05055 (WP_094424229.1, 256 aa), BC8716_RS07195 (WP_157730367.1, 260 aa), BC8716_RS10650 (WP_094425536.1, 205 aa), BC8716_RS13585 (WP_094426478.1, 194 aa), BC8716_RS15090 (WP_157730457.1, 249 aa), BC8716_RS16385 (WP_094427424.1, 223 aa), BC8716_RS18175 (WP_094427984.1, 186 aa), BC8716_RS18625 (WP_094428141.1, 239 aa), BC8716_RS18830 (WP_094428208.1, 235 aa), BC8716_RS20055 (WP_094428569.1, 254 aa), BC8716_RS20155 (WP_094428603.1, 246 aa)
- CypX, Cytochrome P450 (COG2124; EC 1.14.14.46): BC8716_RS01190 (WP_094423597.1, 402 aa), BC8716_RS12660 (WP_094426190.1, 417 aa)
- BioA, Adenosylmethionine-8-amino-7-oxononanoate aminotransferase (COG0161; EC 2.6.1.62): BC8716_RS08275 (WP_302467380.1, 450 aa)
- BirA2, Biotin-protein ligase (COG0340; EC 6.3.4.15): BC8716_RS17785 (WP_094427876.1, 321 aa)
Not found in this genome: BioW (COG1424), BioF (COG0156), BioD (COG0132), BioB (COG0502)

Pathway or system: Biotin biosynthesis.
